Protein homeostasis > ubiquitin-proteasome system > 26S proteasome > 20S core particle > beta-type components
Capsicum annuum, MapMan bin assignment (PLAZA 5.0)

Identifier: 19.2.5.1.2
Parent bin: Protein homeostasis > ubiquitin-proteasome system > 26S proteasome > 20S core particle
Child terms with annotated genes: Protein homeostasis > ubiquitin-proteasome system > 26S proteasome > 20S core particle > beta-type components > component beta type-1 (2); Protein homeostasis > ubiquitin-proteasome system > 26S proteasome > 20S core particle > beta-type components > component beta type-2 (2); Protein homeostasis > ubiquitin-proteasome system > 26S proteasome > 20S core particle > beta-type components > component beta type-3 (2); Protein homeostasis > ubiquitin-proteasome system > 26S proteasome > 20S core particle > beta-type components > component beta type-4 (1); Protein homeostasis > ubiquitin-proteasome system > 26S proteasome > 20S core particle > beta-type components > component beta type-5 (1); Protein homeostasis > ubiquitin-proteasome system > 26S proteasome > 20S core particle > beta-type components > component beta type-6 (2); Protein homeostasis > ubiquitin-proteasome system > 26S proteasome > 20S core particle > beta-type components > component beta type-7 (1)

Protein homeostasis > ubiquitin-proteasome system > 26S proteasome > 20S core particle > beta-type components > component beta type-1 (2):
CAN.G106.10, CAN.G228.7

Protein homeostasis > ubiquitin-proteasome system > 26S proteasome > 20S core particle > beta-type components > component beta type-2 (2):
CAN.G43.20, CAN.G258.1

Protein homeostasis > ubiquitin-proteasome system > 26S proteasome > 20S core particle > beta-type components > component beta type-3 (2):
CAN.G186.3, CAN.G694.13

Protein homeostasis > ubiquitin-proteasome system > 26S proteasome > 20S core particle > beta-type components > component beta type-4 (1):
- CAN.G1094.26

Protein homeostasis > ubiquitin-proteasome system > 26S proteasome > 20S core particle > beta-type components > component beta type-5 (1):
CAN.G694.91

Protein homeostasis > ubiquitin-proteasome system > 26S proteasome > 20S core particle > beta-type components > component beta type-6 (2):
- CAN.G1019.4
- CAN.G358.42

Protein homeostasis > ubiquitin-proteasome system > 26S proteasome > 20S core particle > beta-type components > component beta type-7 (1):
CAN.G546.2
